Target: Cenpt
Organism: Mus musculus (translated from human by orthology)
Evidence: text mining, prediction, high-throughput screens or automatic expansion of pathway diagrams; not curated as such by hand
Identifier: Q3TJM4
Protein name: Centromere protein T

Text-mined or predicted regulation:
Cdk1 (Cyclin-dependent kinase 1) acts on Cenpt [RLIMS-P; PMID 28012276]
Transcription factors without a cited paper, each regulates transcription of Cenpt: Arid2, Arid3a, Creb3l1, E2f1, E2f4, E2f5, Elk1, Gabpa, Hbp1, Klf1, Klf13, Klf5, Mxi1, Nrf1, Six5, Sp4, Srebf1, Tbp, Tfdp1, Tgif2, Thap11, Zbtb11, Zfx, Zhx1, Zhx2, Znf143 [ReMap, DoRothEA confidence D]; Egr1, Stat1, Tfap2c [PAZAR, DoRothEA confidence D]; Ets1 [PAZAR, ReMap, DoRothEA confidence B]; Zbtb33 [HOCOMOCO, JASPAR, ReMap, DoRothEA confidence C]
Phosphorylation at Thr195 by Cdk1 [RLIMS-P; PMID 28012276]